Aminobenzoate degradation - Rubrobacter marinus
KEGG pathway rmar00627
Organism: Rubrobacter marinus (Prokaryotes > Bacteria > Actinomycetota > Rubrobacter)
The steps and any description are KEGG's general ones. This genome's genes are matched to them by orthology.
Class: Metabolism > Xenobiotics biodegradation and metabolism

Reactions:
Anthranilate => Anthraniloyl-CoA. ATP + Anthranilate + CoA <=> AMP + Diphosphate + Anthraniloyl-CoA (R00982, EC 6.2.1.32). Catalysed by 2-aminobenzoate-CoA ligase: GBA65_17945.
Anthraniloyl-CoA => 2-Amino-5-oxocyclohex-1-enecarbonyl-CoA. Anthraniloyl-CoA + Oxygen + 2 NADH + 2 H+ <=> 2-Amino-5-oxocyclohex-1-enecarbonyl-CoA + H2O + 2 NAD+ (R03998, EC 1.14.13.40). Catalysed by anthraniloyl-CoA monooxygenase: GBA65_17970.
Anthraniloyl-CoA => 2-Amino-5-oxocyclohex-1-enecarbonyl-CoA. Anthraniloyl-CoA + Oxygen + 2 NADPH + 2 H+ <=> 2-Amino-5-oxocyclohex-1-enecarbonyl-CoA + H2O + 2 NADP+ (R03999, EC 1.14.13.40). Catalysed by anthraniloyl-CoA monooxygenase: GBA65_17970.
Benzoyl phosphate => Benzoate. Benzoyl phosphate + H2O <=> Benzoate + Orthophosphate (R01421, EC 3.6.1.7). Catalysed by acylphosphatase: GBA65_14360.
4-Hydroxyphenylglyoxylate => 4-Hydroxybenzaldehyde. 4-Hydroxyphenylglyoxylate <=> 4-Hydroxybenzaldehyde + CO2 (R02672, EC 4.1.1.7). Catalysed by benzoylformate decarboxylase: GBA65_08540, GBA65_08835.
alpha-Oxo-benzeneacetic acid => Benzaldehyde. alpha-Oxo-benzeneacetic acid <=> Benzaldehyde + CO2 (R01764, EC 4.1.1.7). Catalysed by benzoylformate decarboxylase: GBA65_08540, GBA65_08835.
Benzonitrile => Benzamide. Benzonitrile + H2O <=> Benzamide (R05596, EC 4.2.1.84). Catalysed by nitrile hydratase subunit alpha: nthA (GBA65_04820).
Benzamide => Benzoate. Benzamide + H2O <=> Benzoate + Ammonia (R05590, EC 3.5.1.4). Catalysed by amidase: GBA65_08565, GBA65_09275.
5,5'-Dehydrodivanillate => 2,2',3-Trihydroxy-3'-methoxy-5,5'-dicarboxybiphenyl. 5,5'-Dehydrodivanillate + Oxygen + NADPH + H+ <=> 2,2',3-Trihydroxy-3'-methoxy-5,5'-dicarboxybiphenyl + NADP+ + H2O + Formaldehyde (R09275). Catalysed by 5,5'-dehydrodivanillate O-demethylase oxygenase subunit: GBA65_17510.
